Organism: Solanum tuberosum
Source: MapMan bin assignment (Mercator4 v7, UniTato)

Genes assigned to this bin (1):
- Soltu.DM.01G043790

MapMan bin: Plant reproduction > gametogenesis > female gametophyt > RNA helicase *(MAA3)
Identifier: 28.1.2.5
Parent bin: Plant reproduction > gametogenesis > female gametophyt
